Thiamine diphosphate biosynthesis in Flavobacterium cucumis

Class: Cofactor biosynthesis. Proteins placed by automatic annotation (unreviewed entries).

Sub-pathway: thiamine phosphate from 4-amino-2-methyl-5-diphosphomethylpyrimidine and 4-methyl-5-(2-phosphoethyl)-thiazole
Step 1 of 1: thiamine phosphate synthase (EC 2.5.1.3). Genes: thiE (SAMN05443547_0459, A0A1M7ZTK4)
  2-(2-carboxy-4-methylthiazol-5-yl)ethyl phosphate + 4-amino-2-methyl-5-(diphosphooxymethyl)pyrimidine + 2 H(+) = thiamine phosphate + CO2 + diphosphate [RHEA:47848]
  4-methyl-5-(2-phosphooxyethyl)-thiazole + 4-amino-2-methyl-5-(diphosphooxymethyl)pyrimidine + H(+) = thiamine phosphate + diphosphate [RHEA:22328]
  2-[(2R,5Z)-2-carboxy-4-methylthiazol-5(2H)-ylidene]ethyl phosphate + 4-amino-2-methyl-5-(diphosphooxymethyl)pyrimidine + 2 H(+) = thiamine phosphate + CO2 + diphosphate [RHEA:47844]

Sub-pathway: thiamine diphosphate from thiamine phosphate
Step 1 of 1: thiamine-phosphate kinase (EC 2.7.4.16). Genes: thiL (SAMN05443547_0965, A0A1M7ZUR8)
  thiamine phosphate + ATP = thiamine diphosphate + ADP [RHEA:15913]

Not placed at a step:
Member: phosphomethylpyrimidine synthase (EC 4.1.99.17). Genes: thiC (SAMN05443547_0456, A0A1M7ZTN3)
  5-amino-1-(5-phospho-beta-D-ribosyl)imidazole + S-adenosyl-L-methionine = 4-amino-2-methyl-5-(phosphooxymethyl)pyrimidine + CO + 5'-deoxyadenosine + formate + L-methionine + 3 H(+) [RHEA:24840]
Member: thiazole synthase (EC 2.8.1.10). Genes: thiG (SAMN05443547_0460, A0A1M7ZTB5)
  [ThiS sulfur-carrier protein]-C-terminal-Gly-aminoethanethioate + 2-iminoacetate + 1-deoxy-D-xylulose 5-phosphate = [ThiS sulfur-carrier protein]-C-terminal Gly-Gly + 2-[(2R,5Z)-2-carboxy-4-methylthiazol-5(2H)-ylidene]ethyl phosphate + 2 H2O + H(+) [RHEA:26297]
